Glycine and Serine Metabolism in Bacillus aurantiacus DSM 18675
Subsystem of EMBL GEMs Bacillus aurantiacus DSM 18675, a genome-scale metabolic model of Bacillus aurantiacus DSM 18675. It holds 10 reactions and 11 genes.
The model file names no subsystems; reactions are grouped by the subsystem or pathway that their identifiers have in BiGG, VMH, KEGG or MetaCyc, so a group may be only a fragment of its pathway.

1. D-serine dehydrogenase
   Nicotinamide adenine dinucleotide phosphate + D-Serine ⇌ 2-Aminomalonate semialdehyde + H+ + Nicotinamide adenine dinucleotide phosphate - reduced  (cytosol)
   Genes: WP_026690221.1

2. L-serine dehydrogenase, EC 1.1.1.276
   Nicotinamide adenine dinucleotide phosphate + L-Serine ⇌ 2-Aminomalonate semialdehyde + H+ + Nicotinamide adenine dinucleotide phosphate - reduced  (cytosol)
   Genes: WP_026690221.1

3. Glycerate kinase, EC 2.7.1.31
   ATP + (R)-Glycerate → D-Glycerate 2-phosphate + ADP + H+  (cytosol)
   Genes: WP_084405739.1

4. Phosphoglycerate dehydrogenase, EC 1.1.1.95
   3-Phospho-D-glycerate + Nicotinamide adenine dinucleotide → 3-Phosphohydroxypyruvate + H+ + Nicotinamide adenine dinucleotide - reduced  (cytosol)
   Genes: WP_035186202.1

5. Phosphoserine transaminase, EC 2.6.1.52
   3-Phosphohydroxypyruvate + L-Glutamate → 2-Oxoglutarate + O-Phospho-L-serine  (cytosol)
   Genes: WP_026689067.1

6. Phosphoserine phosphatase (L-serine), EC 3.1.3.3
   H2O + O-Phospho-L-serine → Phosphate + L-Serine  (cytosol)
   Genes: WP_026688723.1

7. Glycine hydroxymethyltransferase, reversible, EC 2.1.2.1
   L-Serine + 5,6,7,8-Tetrahydrofolate ⇌ Glycine + H2O + 5,10-Methylenetetrahydrofolate  (cytosol)
   Genes: WP_026691594.1

8. Glycine C-acetyltransferase, EC 2.3.1.37
   Acetyl-CoA + Glycine ⇌ L-2-Amino-3-oxobutanoate + Coenzyme A  (cytosol)
   Genes: WP_026689822.1

9. L-serine deaminase, EC 4.3.1.19
   L-Serine → Ammonium + Pyruvate  (cytosol)
   Genes: WP_051314965.1 or (WP_026689940.1 and WP_026689941.1)

10. L-threonine dehydrogenase, EC 1.1.1.103
   Nicotinamide adenine dinucleotide + L-Threonine → L-2-Amino-3-oxobutanoate + H+ + Nicotinamide adenine dinucleotide - reduced  (cytosol)
   Genes: WP_026689823.1

Genes: WP_026690221.1, WP_026691594.1, WP_026689822.1, WP_084405739.1, WP_035186202.1, WP_026689067.1, WP_026688723.1, WP_051314965.1, WP_026689940.1, WP_026689941.1, WP_026689823.1